Phosphotransferase system (PTS) - Superficieibacter sp. HKU1
KEGG pathway supe02060
Organism: Superficieibacter sp. HKU1 (Prokaryotes > Bacteria > Enterobacteria > Superficieibacter)
Genes are placed on KEGG's reference pathway by orthology. The organism may not use every step.
Class: Environmental Information Processing > Membrane transport

The phosphoenolpyruvate (PEP)-dependent phosphotransferase system (PTS) is a major mechanism used by bacteria for uptake of carbohydrates, particularly hexoses, hexitols, and disaccharides, where the source of energy is from PEP. The PTS consists of two general components, enzyme I (EI) and histidine phosphocarrier protein (HPr), and of membrane-bound sugar specific permeases (enzymes II). Each enzyme II (EII) complex consists of one or two hydrophobic integral membrane domains (domains C and D) and two hydrophilic domains (domains A and B). EII complexes may exist as distinct proteins or as a single multidomain protein. The PTS catalyzes the uptake of carbohydrates and their conversion into their respective phosphoesters during transport. There are four successive phosphoryl transfers in the PTS. Initial autophosphorylation of EI, using PEP as a substrate, is followed by transfer of the phosphoryl group from EI to HPr. EIIA catalyzes the self-phosphoryl transfer from HPr after which the phosphoryl group is transferred to histidine or cysteine residues of EIIB. The sugar is transported through the membrane-bound EIIC and is phosphorylated by the appropriate sugar-specific EIIB.

## Interactions and regulation (reference wiring, genes placed by orthology)
- Key: -> activation, -| inhibition, => induced expression, =| repressed expression, --- binding, -+- dissociation, ..> indirect effect, -/- lost interaction, ... state change.
- ptsI -> ptsH/P0H77_19730 [ptsH]/P0H77_22055 [ptsH] (phosphorylation)
- ptsH/P0H77_19730 [ptsH]/P0H77_22055 [ptsH] -> the complex of crr + ptsG; nagE; the complex of malX group (malX, P0H77_08110 [malX], P0H77_15810 [malX], P0H77_17205 [malX]) + crr; P0H77_06230 [bglF]; the complex of ascF + crr; the complex of treB + crr; the complex of murP + crr; the complex of chbC group (chbC, P0H77_00230 [celB], P0H77_03620 [celB], P0H77_04315 [celB], P0H77_08230 [celB], P0H77_14160 [celB], P0H77_14170 [celB], P0H77_15080 [celB], P0H77_17500 [celB], P0H77_18120 [celB], P0H77_21545 [celB], P0H77_22505 [celB]) + P0H77_00235 [celA] group (P0H77_00235 [celA], P0H77_09930 [celA], P0H77_09945 [celA], P0H77_14165 [celA], P0H77_18115 [celA], P0H77_21550 [celA]) + chbA/P0H77_00220 [celC]/P0H77_21555 [celC]; cmtB group (cmtB, P0H77_01485 [cmtB], P0H77_01025 [mtlA], P0H77_01490 [mtlA], P0H77_17930 [mtlA]); mngA; the complex of manZ + manY/P0H77_04325 [manY] + manX/P0H77_04335 [manXa]/P0H77_22590 [manXa]; the complex of P0H77_16805 [srlE] + srlB + srlA; the complex of gatB/P0H77_19315 [gatB] + P0H77_19320 [gatC]/P0H77_19895 [gatC] + gatA/P0H77_19325 [gatA]; the complex of ulaA/P0H77_14930 [ulaA] + ulaC/P0H77_14940 [ulaC] + ulaB/P0H77_14935 [ulaB]; the complex of P0H77_00305 [dgaB] + P0H77_00300 [dgaA] + P0H77_00315 [dgaD] + P0H77_00310 [dgaC]; the complex of P0H77_22610 [gfrD] + P0H77_03550 [gfrC]/P0H77_22605 [gfrC] + P0H77_03545 [gfrB] + P0H77_03540 [gfrA]; P0H77_06550 [ptsG] (phosphorylation)
- The complex of crr + ptsG is linked to D-Glucose 6-phosphate (relation type not given)
- The complex of manZ + manY/P0H77_04325 [manY] + manX/P0H77_04335 [manXa]/P0H77_22590 [manXa] is linked to D-Mannose 6-phosphate (relation type not given)
- P0H77_06550 [ptsG] is linked to D-Glucose 6-phosphate (relation type not given)
- nagE is linked to N-Acetyl-D-glucosamine 6-phosphate (relation type not given)
- The complex of malX group + crr is linked to Maltose 6'-phosphate/D-Glucose 6-phosphate (relation type not given)
- The complex of P0H77_22610 [gfrD] + P0H77_03550 [gfrC]/P0H77_22605 [gfrC] + P0H77_03545 [gfrB] + P0H77_03540 [gfrA] is linked to Fructoselysine 6-phosphate/Glucoselysine-6-phosphate (relation type not given)
- P0H77_06230 [bglF] is linked to Arbutin 6-phosphate/Salicin 6-phosphate (relation type not given)
- The complex of ascF + crr is linked to Arbutin 6-phosphate/Salicin 6-phosphate/6-Phospho-beta-D-glucosyl-(1,4)-D-glucose (relation type not given)
- The complex of murP + crr is linked to N-Acetylmuramic acid 6-phosphate (relation type not given)
- The complex of treB + crr is linked to alpha,alpha'-Trehalose 6-phosphate (relation type not given)
- The complex of P0H77_00305 [dgaB] + P0H77_00300 [dgaA] + P0H77_00315 [dgaD] + P0H77_00310 [dgaC] is linked to D-Glucosaminate-6-phosphate (relation type not given)
- The complex of gatB/P0H77_19315 [gatB] + P0H77_19320 [gatC]/P0H77_19895 [gatC] + gatA/P0H77_19325 [gatA] is linked to Galactitol 1-phosphate (relation type not given)
- The complex of P0H77_16805 [srlE] + srlB + srlA is linked to Sorbitol 6-phosphate (relation type not given)
- mngA is linked to 2-O-(6-Phospho-alpha-mannosyl)-D-glycerate (relation type not given)
- cmtB group is linked to D-Mannitol 1-phosphate (relation type not given)
- The complex of ulaA/P0H77_14930 [ulaA] + ulaC/P0H77_14940 [ulaC] + ulaB/P0H77_14935 [ulaB] is linked to L-Ascorbate 6-phosphate (relation type not given)
- The complex of chbC group + P0H77_00235 [celA] group + chbA/P0H77_00220 [celC]/P0H77_21555 [celC] is linked to N,N'-Diacetylchitobiose 6'-phosphate/6-Phospho-beta-D-glucosyl-(1,4)-D-glucose (relation type not given)
- ptsI -> fruB group (fruB, ptsH, P0H77_19730 [ptsH], P0H77_22055 [ptsH]) (phosphorylation)
- fruB group -> fruA group (fruA, P0H77_00555 [fruA], P0H77_19725 [fruA], P0H77_22445 [fruA], P0H77_00550 [fruAb], P0H77_00545 [fruB], P0H77_22045 [fruB]) (phosphorylation)
- D-Glucose is linked to the complex of crr + ptsG (relation type not given)
- D-Mannose is linked to the complex of manZ + manY/P0H77_04325 [manY] + manX/P0H77_04335 [manXa]/P0H77_22590 [manXa] (relation type not given)
- fruK is linked to beta-D-Fructose 1,6-bisphosphate (relation type not given)
- N-Acetyl-D-glucosamine is linked to nagE (relation type not given)
- Maltose/D-Glucose is linked to the complex of malX group + crr (relation type not given)
- D-Glucose/D-Glucoside is linked to P0H77_06550 [ptsG] (relation type not given)
- Fructoselysine/Glucoselysine is linked to the complex of P0H77_22610 [gfrD] + P0H77_03550 [gfrC]/P0H77_22605 [gfrC] + P0H77_03545 [gfrB] + P0H77_03540 [gfrA] (relation type not given)
- ptsP -> npr (phosphorylation)
- npr -> ptsN (phosphorylation)
- Arbutin/Salicin is linked to P0H77_06230 [bglF] (relation type not given)
- Arbutin/Salicin/Cellobiose is linked to the complex of ascF + crr (relation type not given)
- Nitrogen is linked to ptsN (relation type not given)
- alpha,alpha-Trehalose is linked to the complex of treB + crr (relation type not given)
- N-Acetylmuramate is linked to the complex of murP + crr (relation type not given)
- D-Sorbitol is linked to the complex of P0H77_16805 [srlE] + srlB + srlA (relation type not given)
- Galactitol is linked to the complex of gatB/P0H77_19315 [gatB] + P0H77_19320 [gatC]/P0H77_19895 [gatC] + gatA/P0H77_19325 [gatA] (relation type not given)
- 2-Amino-2-deoxy-D-gluconate is linked to the complex of P0H77_00305 [dgaB] + P0H77_00300 [dgaA] + P0H77_00315 [dgaD] + P0H77_00310 [dgaC] (relation type not given)
- Mannitol is linked to cmtB group (relation type not given)
- 2-O-(alpha-D-Mannosyl)-D-glycerate is linked to mngA (relation type not given)
- Ascorbate is linked to the complex of ulaA/P0H77_14930 [ulaA] + ulaC/P0H77_14940 [ulaC] + ulaB/P0H77_14935 [ulaB] (relation type not given)
- Cellobiose/Chitobiose is linked to the complex of chbC group + P0H77_00235 [celA] group + chbA/P0H77_00220 [celC]/P0H77_21555 [celC] (relation type not given)

## Genes
- ptsI (P0H77_15370): phosphoenolpyruvate-protein phosphotransferase PtsI [K08483; EC 2.7.3.9]
- ptsH (P0H77_15365): phosphocarrier protein Hpr [K02784]
- P0H77_19730: HPr family phosphocarrier protein [K02784]
- P0H77_22055: HPr family phosphocarrier protein [K02784]
- P0H77_06550: PTS transporter subunit EIIC [K20118; EC 2.7.1.199]
- crr (P0H77_15375): PTS glucose transporter subunit IIA [K02777; EC 2.7.1.-]
- ptsG (P0H77_09495): PTS glucose transporter subunit IIBC [K02779; EC 2.7.1.199]
- nagE (P0H77_07485): PTS N-acetyl glucosamine transporter subunit IIABC [K02804; EC 2.7.1.193]
- P0H77_08110: PTS transporter subunit EIIC [K02791; EC 2.7.1.199, 2.7.1.208]
- malX (P0H77_11610): maltose/glucose-specific PTS transporter subunit IIBC [K02791; EC 2.7.1.199, 2.7.1.208]
- P0H77_15810: PTS transporter subunit EIIC [K02791; EC 2.7.1.199, 2.7.1.208]
- P0H77_17205: PTS transporter subunit EIIC [K02791; EC 2.7.1.199, 2.7.1.208]
- P0H77_06230: PTS transporter subunit EIIC [K02757; EC 2.7.1.-]
- ascF (P0H77_16870): PTS cellobiose/arbutin/salicin transporter subunit IIBC [K02753; EC 2.7.1.-]
- P0H77_00100: alpha-glucoside-specific PTS transporter subunit IIBC [K02750; EC 2.7.1.208, 2.7.1.-]
- treB (P0H77_03075): PTS trehalose transporter subunit IIBC [K02819; EC 2.7.1.201]
- murP (P0H77_15415): PTS N-acetylmuramic acid transporter subunit IIBC [K11192; EC 2.7.1.192]
- P0H77_01485: PTS sugar transporter subunit IIA [K02798; EC 2.7.1.197]
- cmtB (P0H77_17935): PTS mannitol transporter subunit IIA [K02798; EC 2.7.1.197]
- P0H77_01025: PTS mannitol transporter subunit IICBA [K02800; EC 2.7.1.197]
- P0H77_01490: PTS mannitol transporter subunit IICB [K02800; EC 2.7.1.197]
- P0H77_17930: PTS mannitol transporter subunit IICB [K02800; EC 2.7.1.197]
- mngA (P0H77_07695): PTS 2-O-a-mannosyl-D-glycerate transporter subunit IIABC [K11200; EC 2.7.1.195]
- P0H77_00220: PTS lactose/cellobiose transporter subunit IIA [K02759; EC 2.7.1.196, 2.7.1.205]
- chbA (P0H77_09955): PTS N,N'-diacetylchitobiose transporter subunit IIA [K02759; EC 2.7.1.196, 2.7.1.205]
- P0H77_21555: PTS lactose/cellobiose transporter subunit IIA [K02759; EC 2.7.1.196, 2.7.1.205]
- P0H77_00235: PTS sugar transporter subunit IIB [K02760; EC 2.7.1.196, 2.7.1.205]
- P0H77_09930: PTS sugar transporter subunit IIB [K02760; EC 2.7.1.196, 2.7.1.205]
- P0H77_09945: PTS sugar transporter subunit IIB [K02760; EC 2.7.1.196, 2.7.1.205]
- P0H77_14165: PTS sugar transporter subunit IIB [K02760; EC 2.7.1.196, 2.7.1.205]
- P0H77_18115: hypothetical protein [K02760; EC 2.7.1.196, 2.7.1.205]
- P0H77_21550: PTS sugar transporter subunit IIB [K02760; EC 2.7.1.196, 2.7.1.205]
- P0H77_00230: PTS transporter subunit EIIC [K02761]
- P0H77_03620: PTS sugar transporter subunit IIC [K02761]
- P0H77_04315: PTS transporter subunit EIIC [K02761]
- P0H77_08230: PTS transporter subunit EIIC [K02761]
- chbC (P0H77_09935): PTS N,N'-diacetylchitobiose transporter subunit IIC [K02761]
- chbC (P0H77_09950): PTS N,N'-diacetylchitobiose transporter subunit IIC [K02761]
- P0H77_14160: PTS transporter subunit EIIC [K02761]
- P0H77_14170: PTS transporter subunit EIIC [K02761]
- P0H77_15080: PTS sugar transporter subunit IIC [K02761]
- P0H77_17500: PTS transporter subunit EIIC [K02761]
- P0H77_18120: PTS transporter subunit EIIC [K02761]
- P0H77_21545: PTS sugar transporter subunit IIC [K02761]
- P0H77_22505: PTS transporter subunit EIIC [K02761]
- P0H77_04335: PTS fructose transporter subunit IIA [K02793; EC 2.7.1.191]
- P0H77_22590: PTS fructose transporter subunit IIA [K02793; EC 2.7.1.191]
- manX (P0H77_12685): PTS mannose transporter subunit IIAB [K02794; EC 2.7.1.191]
- P0H77_04325: PTS sugar transporter subunit IIC [K02795]
- manY (P0H77_12690): PTS mannose transporter subunit IIC [K02795]
- manZ (P0H77_12695): PTS mannose transporter subunit IID [K02796]
- P0H77_03540: PTS sugar transporter subunit IIA [K19506; EC 2.7.1.-]
- P0H77_03545: PTS sugar transporter subunit IIB [K19507; EC 2.7.1.-]
- P0H77_03550: PTS mannose/fructose/sorbose/N-acetylgalactosamine transporter subunit IIC [K19508]
- P0H77_22605: PTS sugar transporter subunit IIC [K19508]
- P0H77_22610: PTS system mannose/fructose/sorbose family transporter subunit IID [K19509]
- P0H77_00300: PTS sugar transporter subunit IIA [K17464; EC 2.7.1.203]
- P0H77_00305: PTS system mannose/fructose/N-acetylgalactosamine-transporter subunit IIB [K17465; EC 2.7.1.203]
- P0H77_00310: PTS sugar transporter subunit IIC [K17466]
- P0H77_00315: PTS system mannose/fructose/sorbose family transporter subunit IID [K17467]
- srlB (P0H77_16810): PTS glucitol/sorbitol transporter subunit IIA [K02781; EC 2.7.1.198]
- P0H77_16805: PTS glucitol/sorbitol transporter subunit IIB [K02782; EC 2.7.1.198]
- srlA (P0H77_16800): PTS glucitol/sorbitol transporter subunit IIC [K02783]
- P0H77_19325: PTS sugar transporter subunit IIA [K02773; EC 2.7.1.200]
- gatA (P0H77_19885): PTS galactitol transporter subunit IIA [K02773; EC 2.7.1.200]
- P0H77_19315: PTS sugar transporter subunit IIB [K02774; EC 2.7.1.200]
- gatB (P0H77_19890): PTS galactitol transporter subunit IIB [K02774; EC 2.7.1.200]
- P0H77_19320: PTS transporter subunit IIC [K02775]
- P0H77_19895: PTS galactitol transporter subunit IIC [K02775]
- P0H77_14940: PTS sugar transporter subunit IIA [K02821; EC 2.7.1.194]
- ulaC (P0H77_20470): PTS ascorbate transporter subunit IIA [K02821; EC 2.7.1.194]
- P0H77_14935: PTS sugar transporter subunit IIB [K02822; EC 2.7.1.194]
- ulaB (P0H77_20475): PTS ascorbate transporter subunit IIB [K02822; EC 2.7.1.194]
- P0H77_14930: PTS ascorbate transporter subunit IIC [K03475]
- ulaA (P0H77_20480): PTS ascorbate transporter subunit IIC [K03475]
- fruB (P0H77_14455): fused PTS fructose transporter subunit IIA/HPr protein [K11183; EC 2.7.1.202]
- P0H77_00555: PTS fructose transporter subunit IIC [K02770; EC 2.7.1.202]
- fruA (P0H77_14445): PTS fructose transporter subunit IIBC [K02770; EC 2.7.1.202]
- P0H77_19725: PTS fructose transporter subunit IIBC [K02770; EC 2.7.1.202]
- P0H77_22445: PTS fructose transporter subunit IIC [K02770; EC 2.7.1.202]
- P0H77_00550: PTS fructose transporter subunit IIB [K02769; EC 2.7.1.202]
- P0H77_00545: fructose PTS transporter subunit IIA [K02768; EC 2.7.1.202]
- P0H77_22045: PTS sugar transporter subunit IIA [K02768; EC 2.7.1.202]
- fruK (P0H77_14450): 1-phosphofructokinase [K00882; EC 2.7.1.56]
- ptsP (P0H77_17435): phosphoenolpyruvate--protein phosphotransferase [K08484; EC 2.7.3.9]
- npr (P0H77_20280): PTS phosphocarrier protein NPr [K08485]
- ptsN (P0H77_20270): PTS IIA-like nitrogen regulatory protein PtsN [K02806; EC 2.7.1.-]
